Organism: Brevibacterium sanguinis. Proteins placed by automatic annotation (unreviewed entries).

Member: glutathione gamma-glutamate hydrolase (EC 3.4.19.13); gamma-glutamyltransferase (EC 2.3.2.2). Genes: DFO65_11193 (A0A366IEL6)
  glutathione + H2O = L-cysteinylglycine + L-glutamate [RHEA:28807]
  an S-substituted glutathione + H2O = an S-substituted L-cysteinylglycine + L-glutamate [RHEA:59468]
  an N-terminal (5-L-glutamyl)-[peptide] + an alpha-amino acid = 5-L-glutamyl amino acid + an N-terminal L-alpha-aminoacyl-[peptide] [RHEA:23904]

Pathway: glutathione metabolism (sulfur metabolism) in Brevibacterium sanguinis.
